A KEGG organism pathway
Organism: Leisingera caerulea (Prokaryotes > Bacteria > Alphaproteobacteria > Leisingera)
Derived from the reference map by orthology, which does not show that the pathway is active here.

Interactions and regulation (reference wiring, genes placed by orthology)
  K3721_15840 [prtC]/K3721_18525 [prtC] inhibits LL-37.
  K3721_08445 [acrB] binds K3721_05135 [tolC].
  lpxA activates KDO2-lipid A.

Genes
  K3721_15840: calcium-binding protein [K01406; EC 3.4.24.40]
  K3721_18525: type I secretion protein [K01406; EC 3.4.24.40]
  K3721_10515: N-acetylmuramoyl-L-alanine amidase [K01448; EC 3.5.1.28]
  K3721_21010: Do family serine endopeptidase [K04771; EC 3.4.21.107]
  K3721_05370: Do family serine endopeptidase [K04771; EC 3.4.21.107]
  K3721_08445: efflux RND transporter permease subunit [K18138]
  K3721_05135: TolC family outer membrane protein [K12340]
  lpxA (K3721_09340): acyl-ACP--UDP-N-acetylglucosamine O-acyltransferase [K00677; EC 2.3.1.129]

This pathway is Cationic antimicrobial peptide (CAMP) resistance - Leisingera caerulea.
KEGG pathway lcae01503
Class: Human Diseases > Drug resistance: antimicrobial
